AGORA2 Tatumella ptyseos ATCC 33301: Glycolysis/gluconeogenesis
Organism: Tatumella ptyseos ATCC 33301
32 reactions and 37 genes.

1. 6-phospho-beta-glucosidase, EC 3.2.1.86
   Water + Salicin 6-phosphate -> 2-(Hydroxymethyl)phenol + D-Glucose 6-phosphate  (cytosol)
   Genes: g.206562.CDS.1322 or g.206562.CDS.486

2. alpha-D-Glucose 6-phosphate ketol-isomerase, EC 5.3.1.9
   D-Glucose 6-phosphate <-> beta-D-glucose 6-phosphate  (cytosol)
   Genes: g.206562.CDS.824

3. beta-D-Glucose 6-phosphate ketol-isomerase, EC 5.3.1.9
   beta-D-glucose 6-phosphate <-> D-Fructose 6-phosphate  (cytosol)
   Genes: g.206562.CDS.824

4. Phosphofructokinase, EC 2.7.1.11
   ATP + D-Fructose 6-phosphate -> ADP + D-Fructose 1,6-bisphosphate + proton  (cytosol)
   Genes: g.206562.CDS.2987

5. Fructose-Bisphosphate Aldolase, EC 4.1.2.13
   D-Fructose 1,6-bisphosphate <-> Dihydroxyacetone phosphate + Glyceraldehyde 3-phosphate  (cytosol)
   Genes: g.206562.CDS.3413

6. Triose-Phosphate Isomerase, EC 5.3.1.1
   Dihydroxyacetone phosphate <-> Glyceraldehyde 3-phosphate  (cytosol)
   Genes: g.206562.CDS.3358

7. Glyceraldehyde-3-Phosphate Dehydrogenase, EC 1.2.1.12, 1.2.1.59
   Glyceraldehyde 3-phosphate + Nicotinamide adenine dinucleotide + hydrogenphosphate <-> 3-Phospho-D-glyceroyl phosphate + proton + Nicotinamide adenine dinucleotide - reduced  (cytosol)
   Genes: g.206562.CDS.1623

8. Acylphosphatase, EC 3.6.1.7
   3-Phospho-D-glyceroyl phosphate + Water -> 3-Phospho-D-glycerate + proton + hydrogenphosphate  (cytosol)
   Genes: g.206562.CDS.2497

9. Phosphoglycerate Kinase, EC 2.7.2.3
   3-Phospho-D-glycerate + ATP <-> 3-Phospho-D-glyceroyl phosphate + ADP  (cytosol)
   Genes: g.206562.CDS.3474

10. Phosphoglycerate Mutase, EC 5.4.2.1, 5.4.2.11, 5.4.2.12
   D-Glycerate 2-phosphate <-> 3-Phospho-D-glycerate  (cytosol)
   Genes: g.206562.CDS.823 or g.206562.CDS.2591

11. Fructose-Bisphosphatase, EC 3.1.3.11
   D-Fructose 1,6-bisphosphate + Water -> D-Fructose 6-phosphate + hydrogenphosphate  (cytosol)
   Genes: g.206562.CDS.3498 or g.206562.CDS.3557 or g.206562.CDS.1707

12. Glucose-6-Phosphate Isomerase, EC 5.3.1.9
   D-Glucose 6-phosphate <-> D-Fructose 6-phosphate  (cytosol)
   Genes: g.206562.CDS.824

13. Phosphoglucomutase, EC 5.4.2.2, 5.4.2.5, 5.4.2.8
   D-Glucose 1-phosphate <-> D-Glucose 6-phosphate  (cytosol)
   Genes: g.206562.CDS.3389

14. Salicin 6 phosphate glucohydrolase, EC 3.2.1.86
   Water + Salicin 6-phosphate -> 2-(Hydroxymethyl)phenol + beta-D-glucose 6-phosphate  (cytosol)
   Genes: (g.206562.CDS.486 or g.206562.CDS.1322) or (g.206562.CDS.1322 or g.206562.CDS.486)

15. Arbutin 6-phosphate glucohydrolase, EC 3.2.1.86
   Arbutin 6-phosphate + Water -> D-Glucose 6-phosphate + Hydroquinone  (cytosol)
   Genes: g.206562.CDS.486 or g.206562.CDS.1322

16. Arbutin 6-phosphate glucohydrolase, EC 3.2.1.86
   Arbutin 6-phosphate + Water -> beta-D-glucose 6-phosphate + Hydroquinone  (cytosol)
   Genes: (g.206562.CDS.486 or g.206562.CDS.1322) or (g.206562.CDS.1322 or g.206562.CDS.486)

17. alcohol dehydrogenase (ethanol), EC 1.1.1.1, 1.1.1.71
   Ethanol + Nicotinamide adenine dinucleotide <-> Acetaldehyde + proton + Nicotinamide adenine dinucleotide - reduced  (cytosol)
   Genes: (g.206562.CDS.1474 or g.206562.CDS.1793 or g.206562.CDS.97 or g.206562.CDS.2649 or g.206562.CDS.3614) or (g.206562.CDS.97 or g.206562.CDS.2649 or g.206562.CDS.1793 or g.206562.CDS.1474 or g.206562.CDS.3614)

18. Aldehyde Dehydrogenase (Acetaldehyde, NAD), EC 1.2.1.3, 1.2.1.5
   Acetaldehyde + Water + Nicotinamide adenine dinucleotide -> Acetate + 2 proton + Nicotinamide adenine dinucleotide - reduced  (cytosol)
   Genes: g.206562.CDS.220 or g.206562.CDS.1282 or g.206562.CDS.218 or g.206562.CDS.353 or g.206562.CDS.1089

19. Acetyl Coenzyme A Synthetase, EC 6.2.1.1
   Acetate + ATP + Coenzyme A -> Acetyl-CoA + AMP + Diphosphate  (cytosol)
   Genes: g.206562.CDS.1890

20. pyruvate dehydrogenase (dihydrolipoamide) reversible, EC 2.3.1.12
   S-Acetyldihydrolipoamide + Coenzyme A <-> Acetyl-CoA + dihydrolipoamide  (cytosol)
   Genes: g.206562.CDS.1889

21. aldehyde dehydrogenase D glyceraldehyde NAD
   D-Glyceraldehyde + Water + Nicotinamide adenine dinucleotide -> D-glycerate + 2 proton + Nicotinamide adenine dinucleotide - reduced  (cytosol)
   Genes: g.206562.CDS.220 or g.206562.CDS.1089 or g.206562.CDS.353 or g.206562.CDS.218 or g.206562.CDS.1282

22. 6-phospho-beta-glucosidase, EC 3.2.1.86
   6-Phospho-beta-D-glucosyl-(1,4)-D-glucose + Water -> D-Glucose 6-phosphate + D-glucose  (cytosol)
   Genes: (g.206562.CDS.1322 or g.206562.CDS.486) or (g.206562.CDS.486 or g.206562.CDS.1322)

23. Glucose-1-phosphatase, EC 3.1.3.10
   D-Glucose 1-phosphate + Water <-> D-glucose + hydrogenphosphate  (cytosol)
   Genes: g.206562.CDS.2576

24. aldose 1-epimerase (glucose), reversible, EC 5.1.3.3
   beta D-glucose <-> D-glucose  (cytosol)
   Genes: g.206562.CDS.2160

25. Hexokinase (D-Glucose:ATP), EC 2.7.1.1, 2.7.1.2
   ATP + D-glucose -> ADP + D-Glucose 6-phosphate + proton  (cytosol)
   Genes: g.206562.CDS.2188

26. Enolase, EC 4.2.1.11
   D-Glycerate 2-phosphate <-> Water + Phosphoenolpyruvate  (cytosol)
   Genes: g.206562.CDS.91

27. Pyruvate Kinase, EC 2.7.1.40
   ADP + proton + Phosphoenolpyruvate -> ATP + Pyruvate  (cytosol)
   Genes: g.206562.CDS.94 or g.206562.CDS.1366

28. L-Lactate Dehydrogenase, EC 1.1.1.27
   L-lactate + Nicotinamide adenine dinucleotide <-> proton + Nicotinamide adenine dinucleotide - reduced + Pyruvate  (cytosol)
   Genes: g.206562.CDS.724 or g.206562.CDS.724

29. fructose-1-phosphate kinase, EC 2.7.1.56
   ATP + D-Fructose 1-phosphate -> ADP + D-Fructose 1,6-bisphosphate + proton  (cytosol)
   Genes: (g.206562.CDS.3646 and unknown gene) or g.206562.CDS.2327

30. ATPD-glucose 6-phosphotransferase, EC 2.7.1.1
   ATP + beta D-glucose -> ADP + beta-D-glucose 6-phosphate + proton  (cytosol)
   Genes: g.206562.CDS.2188

31. Phosphoenolpyruvate Carboxykinase (GTP), EC 4.1.1.32
   GTP + Oxaloacetate -> Carbon dioxide + GDP + Phosphoenolpyruvate  (cytosol)
   Genes: g.206562.CDS.3327

32. Phosphofructokinase, EC 2.7.1.11
   ATP + D-Tagatose 6-phosphate -> ADP + proton + D-Tagatose 1,6-biphosphate  (cytosol)
   Genes: (unknown gene and g.206562.CDS.3646) or g.206562.CDS.2987 or g.206562.CDS.2327